One subsystem of Shewanella_hanedai_NWS_MAG_00004_testmultiplegenomes (TheMEMOLab/SalmonMicrobialGenomeAtlas_SMGA), a genome-scale metabolic model of Shewanella hanedai: 6 reactions and 7 genes.

1. Alanine glyoxylate aminotransferase (irreversible), EC 2.6.1.44
   L-alanine + glyoxylate => Glycine + Pyruvate  (cytosol)
   Genes: Shewanella_hanedai_NWS_MAG_00004__testmultiplegenomes.RAST.CDS.1449 or Shewanella_hanedai_NWS_MAG_00004__testmultiplegenomes.RAST.CDS.2586

2. Alanine Racemase, EC 5.1.1.1
   L-alanine <=> D-alanine  (cytosol)
   Genes: Shewanella_hanedai_NWS_MAG_00004__testmultiplegenomes.RAST.CDS.1624

3. D-alanine--D-alanine ligase (EC 6.3.2.4)
   2 D-alanine + ATP => ADP + D-Alanyl-D-alanine + H+ + phosphate  (cytosol)

4. Argininosuccinate Synthase, EC 6.3.4.5
   L-aspartate + ATP + L-citrulline => AMP + N(omega)-(L-Arginino)succinate + H+ + Diphosphate  (cytosol)
   Genes: Shewanella_hanedai_NWS_MAG_00004__testmultiplegenomes.RAST.CDS.1410

5. Argininosuccinate Lyase, EC 4.3.2.1
   N(omega)-(L-Arginino)succinate <=> L-arginine + Fumarate  (cytosol)
   Genes: Shewanella_hanedai_NWS_MAG_00004__testmultiplegenomes.RAST.CDS.1411

6. Aspartate Transaminase, EC 2.6.1.1
   2-Oxoglutarate + L-aspartate <=> L-glutamate + Oxaloacetate  (cytosol)
   Genes: Shewanella_hanedai_NWS_MAG_00004__testmultiplegenomes.RAST.CDS.1976 or Shewanella_hanedai_NWS_MAG_00004__testmultiplegenomes.RAST.CDS.803

Genes: Shewanella_hanedai_NWS_MAG_00004__testmultiplegenomes.RAST.CDS.1449, Shewanella_hanedai_NWS_MAG_00004__testmultiplegenomes.RAST.CDS.2586, Shewanella_hanedai_NWS_MAG_00004__testmultiplegenomes.RAST.CDS.1624, Shewanella_hanedai_NWS_MAG_00004__testmultiplegenomes.RAST.CDS.1411, Shewanella_hanedai_NWS_MAG_00004__testmultiplegenomes.RAST.CDS.1410, Shewanella_hanedai_NWS_MAG_00004__testmultiplegenomes.RAST.CDS.1976, Shewanella_hanedai_NWS_MAG_00004__testmultiplegenomes.RAST.CDS.803

Subsystem: Alanine and aspartate metabolism